Carbohydrate-active enzymes of one genome, by CAZy family (locus or protein name [GenBank protein]).
Glycoside Hydrolases (GH) in 18 proteins; GlycosylTransferases (GT) in 21 proteins; Carbohydrate Esterases (CE) in 2 proteins; Carbohydrate-Binding Modules (CBM) in 5 proteins

GH1 (4): V9K80_01635 [WWY82005.1]; V9K80_02780 [WWY82218.1]; V9K80_00845 [WWY81866.1]; V9K80_09000 [WWY81654.1]
GH2 (1): V9K80_01275 [WWY81938.1]
GH13 (1): V9K80_09145 (TreC) [WWY81680.1]
GH25 (2): V9K80_04465 [WWY82512.1]; V9K80_03130 [WWY82283.1]
GH65 (1): V9K80_04980 [WWY80918.1]
GH73 (2): V9K80_02495 [WWY82166.1]; V9K80_06980 [WWY82603.1]
GH78 (2): V9K80_04640 [WWY82546.1]; V9K80_04655 [WWY82549.1]
GH126 (1): V9K80_01815 [WWY82040.1]
GH170 (1): V9K80_01400 [WWY81963.1]
GHnc (2): V9K80_04430 [WWY82505.1]; V9K80_05085 [WWY80936.1]
GT2 (9): V9K80_08155 [WWY81495.1]; V9K80_00930 [WWY81880.1]; V9K80_00840 [WWY81865.1]; V9K80_08145 [WWY81493.1]; V9K80_01830 [WWY82043.1]; V9K80_08610 [WWY81582.1]; V9K80_08615 (fragment) [WWY81583.1]; V9K80_08620 (fragment) [WWY81584.1]; V9K80_03085 [WWY82274.1]
GT4 (5): V9K80_03260 [WWY82308.1]; V9K80_03100 [WWY82277.1]; V9K80_01375 [WWY81958.1]; V9K80_03255 [WWY82307.1]; V9K80_01370 [WWY81957.1]
GT8+GT8 (1): V9K80_01330 [WWY81949.1]
GT26 (1): V9K80_07725 [WWY81423.1]
GT28 (1): V9K80_06050 (MurG) [WWY81120.1]
GT51 (2): V9K80_04800 [WWY80884.1]; V9K80_03550 [WWY82582.1]
GT119 (2): V9K80_05895 [WWY81091.1]; V9K80_06665 [WWY81227.1]
CE9 (2): V9K80_07735 (NagA) [WWY81425.1]; V9K80_08890 (NagA) [WWY81632.1]
CBM50 (3): V9K80_06880 [WWY81268.1]; V9K80_05520 [WWY81018.1]; V9K80_00150 [WWY81751.1]
CBM50+CBM50 (1): V9K80_05935 [WWY81099.1]
CBM50+GHnc (1): V9K80_06885 [WWY81269.1]

This is Pediococcus pentosaceus XY62.